Organism: Chromobacterium violaceum ATCC 12472, genome GCF_000007705.1 (Betaproteobacteria); 14 of 25 orthologous groups of one pathway present.

- TssA, Type VI secretion system cap component TssA/VasJ/EvfE, contains ImpA_N domain (COG3515): CV_RS19630 (WP_011137510.1, 361 aa)
- TssB, Type VI secretion system sheath component TssB/VipA/Hcp2 (COG3516): CV_RS19715 (WP_011137526.1, 168 aa)
- TssC, Type VI secretion system sheath component TssC/VipB (COG3517): CV_RS19710 (WP_011137525.1, 492 aa)
- TssD, Type VI secretion system tube protein TssD/Hcp (COG3157): CV_RS19705 (WP_011137524.1, 165 aa)
- TssE, Type VI secretion system baseplate component TssE (COG3518): CV_RS19750 (WP_011137532.1, 159 aa)
- TssF, Type VI secretion system baseplate component TssF/VasA (COG3519): CV_RS19665 (WP_011137516.1, 619 aa)
- TssG, Type VI secretion system baseplate component TssG (COG3520): CV_RS19655 (WP_043598348.1, 345 aa)
- TssI, Type VI secretion system spike component VgrG/TssI (COG3501): CV_RS00070 (WP_011133571.1, 879 aa), CV_RS00100 (WP_011133578.1, 874 aa), CV_RS06015 (WP_011134788.1, 963 aa), CV_RS06990 (WP_011134984.1, 1010 aa), CV_RS19695 (WP_011137522.1, 872 aa), CV_RS19755 (WP_011137533.1, 872 aa)
- TssJ, Type VI secretion system outer membrane lipoprotein TssJ/VasD/EvfM/SciN (COG3521): CV_RS23100 (WP_158303335.1, 166 aa)
- TssK, Type VI secretion system baseplate component TssK/ImpJ/VasE (COG3522): CV_RS19740 (WP_011137530.1, 448 aa)
- TssL, Type VI secretion system membrane component TssL/VasF/DotU (COG3455): CV_RS19745 (WP_011137531.1, 233 aa)
- TssM, Type VI secretion system membrane component TssM/ImcF/VasK (COG3523): CV_RS19725 (WP_227590059.1, 1249 aa)
- PAAR, Type VI secretion system tip component, contains N-terminal Pro-Ala-Ala-Arg (PAAR) domain (COG4104): CV_RS19635 (WP_043596788.1, 87 aa), CV_RS22860 (WP_080508978.1, 172 aa), CV_RS22960 (WP_080509018.1, 185 aa)
- TagF, Type VI secretion system regulator TagF/ImpM/SciT (COG3913): CV_RS19720 (WP_043598356.1, 338 aa)
Not found in this genome: TssN (COG6047), TssO (COG6048), Fha1 (COG3456), TagJ (COG4455), TagO (COG6040), Tai4 (COG6045), Tsi6 (COG6042), Tsi6 (COG6043), TsiV (COG6046), Tae4 (COG6044), VasL (COG6041)

Pathway or system: Type VI secretion system.
